Organism: Xanthomonas pisi. Proteins placed by automatic annotation (unreviewed entries).

Sub-pathway: CMP-3-deoxy-D-manno-octulosonate from 3-deoxy-D-manno-octulosonate and CTP
Step 1 of 1: 3-deoxy-manno-octulosonate cytidylyltransferase (EC 2.7.7.38). Genes: kdsB (XpiCFBP4643_18375, A0A2S7CZM1)
  3-deoxy-alpha-D-manno-oct-2-ulosonate + CTP = CMP-3-deoxy-beta-D-manno-octulosonate + diphosphate [RHEA:23448]

Pathway: CMP-3-deoxy-D-manno-octulosonate biosynthesis (nucleotide-sugar biosynthesis) in Xanthomonas pisi.
